# nuclear type mitochondrial complex I deficiency 19

Organism: Mus musculus
Source: Rat Genome Database disease ontology annotations
Evidence codes: ISO sequence orthology

A nuclear type mitochondrial complex I deficiency that has material basis in homozygous or compound heterozygous mutation in the FOXRED1 gene on chromosome 11q24.2.

Genes annotated directly (1):
- Foxred1 (FAD-dependent oxidoreductase domain containing 1): ISO from OMIM; ISO from ClinVar PMID:16199547

Identifier: DOID:0112085
Synonyms: FOXRED1-RELATED CONDITION; FOXRED1-RELATED DISORDERS; MC1DN19
Parent terms: is a autosomal recessive disease; is a nuclear type mitochondrial complex I deficiency
